L-tryptophan biosynthesis in Pectobacterium parmentieri

Class: Amino-acid biosynthesis. Proteins placed by automatic annotation (unreviewed entries).

Sub-pathway: L-tryptophan from chorismate
Step 1 of 5: anthranilate synthase (EC 4.1.3.27). Genes: W5S_2251 (A0A0H3I500)
  chorismate + L-glutamine = anthranilate + pyruvate + L-glutamate + H(+) [RHEA:21732]
Step 2 of 5: anthranilate phosphoribosyltransferase (EC 2.4.2.18). Genes: trpD (W5S_2249, A0A0H3I2T0)
  N-(5-phospho-beta-D-ribosyl)anthranilate + diphosphate = 5-phospho-alpha-D-ribose 1-diphosphate + anthranilate [RHEA:11768]
Step 4 of 5: indole-3-glycerol-phosphate synthase (EC 4.1.1.48); phosphoribosylanthranilate isomerase (EC 5.3.1.24). Genes: trpF (W5S_2248, A0A0H3I8R3)
  1-(2-carboxyphenylamino)-1-deoxy-D-ribulose 5-phosphate + H(+) = (1S,2R)-1-C-(indol-3-yl)glycerol 3-phosphate + CO2 + H2O [RHEA:23476]
  N-(5-phospho-beta-D-ribosyl)anthranilate = 1-(2-carboxyphenylamino)-1-deoxy-D-ribulose 5-phosphate [RHEA:21540]
Step 5 of 5: tryptophan synthase (EC 4.2.1.20). Genes: trpB (W5S_2247, A0A0H3I405), trpA (W5S_2246, A0A0H3I4Z5)
  (1S,2R)-1-C-(indol-3-yl)glycerol 3-phosphate + L-serine = D-glyceraldehyde 3-phosphate + L-tryptophan + H2O [RHEA:10532]
